Organism: Musa acuminata
Source: MapMan bin assignment (PLAZA 5.0)

Genes assigned to this bin (9):
Ma06_g05760, Ma10_g29940, Ma08_g12110, Ma03_g21080, Ma05_g20160, Ma05_g16180, Ma07_g20080, Ma07_g12690, Ma06_g28490

MapMan bin: Photosynthesis > photophosphorylation > photosystem II > photosynthetic acclimation > thylakoid grana stacking > regulatory factor (CURT)
Identifier: 1.1.1.5.4.2
Parent bin: Photosynthesis > photophosphorylation > photosystem II > photosynthetic acclimation > thylakoid grana stacking
